Anaplerotic Reactions in Psychroflexus gondwanensis ACAM 44
Subsystem of EMBL GEMs Psychroflexus gondwanensis ACAM 44, a genome-scale metabolic model of Psychroflexus gondwanensis ACAM 44. It holds 5 reactions and 6 genes.
The model file names no subsystems; reactions are grouped by the subsystem or pathway that their identifiers have in BiGG, VMH, KEGG or MetaCyc, so a group may be only a fragment of its pathway.

1. Malic enzyme (NADP) (ME2), EC 1.1.1.40
   L-Malate + NADP+ → CO2 + NADPH + Pyruvate  (cytosol)
   Genes: WP_003439207.1

2. Inorganic diphosphatase (PPA), EC 3.6.1.1
   H2O + Diphosphate → H+ + 2 Phosphate  (cytosol)
   Genes: WP_003436937.1 or WP_003441189.1 or WP_003443067.1

3. Inorganic triphosphatase (PPA2), EC 3.6.1.25
   H2O + Inorganic triphosphate → H+ + Phosphate + Diphosphate  (cytosol)
   Genes: WP_003436937.1 or WP_003443067.1

4. Phosphoenolpyruvate carboxylase (PPC), EC 4.1.1.31
   CO2 + H2O + Phosphoenolpyruvate → H+ + Oxaloacetate + Phosphate  (cytosol)
   Genes: WP_003440052.1

5. Phosphoenolpyruvate carboxykinase (PPCK), EC 4.1.1.49
   ATP + Oxaloacetate → ADP + CO2 + Phosphoenolpyruvate  (cytosol)
   Genes: WP_003439495.1